Folate biosynthesis in Lelliottia amnigena
Subsystem of Lelliottia_amnigena_S32_bc32__testmultiplegenomes_RAST_fbamodel_SEED_model (TheMEMOLab/SalmonMicrobialGenomeAtlas_SMGA), a genome-scale metabolic model of Lelliottia amnigena. It holds 13 reactions and 14 genes.
The model file names no subsystems; reactions are grouped by the subsystem or pathway that their identifiers have in BiGG, VMH, KEGG or MetaCyc, so a group may be only a fragment of its pathway.

reaction | equation | compartment | EC | gene rule | PMID
chorismate:L-glutamine aminotransferase | L-Glutamine + Chorismate <=> L-Glutamate + ADC | cytosol_0 | 2.6.1.85 | Lelliottia_amnigena_S32_bc32__testmultiplegenomes.RAST.CDS.3157 or Lelliottia_amnigena_S32_bc32__testmultiplegenomes.RAST.CDS.5139 | -
7,8-dihydropteroate:L-glutamate ligase (ADP-forming) | ATP + L-Glutamate + Dihydropteroate => ADP + Phosphate + H+ + Dihydrofolate | cytosol_0 | 6.3.2.12, 6.3.2.17 | Lelliottia_amnigena_S32_bc32__testmultiplegenomes.RAST.CDS.4440 and Lelliottia_amnigena_S32_bc32__testmultiplegenomes.RAST.CDS.4440 | -
4-amino-4-deoxychorismate pyruvate-lyase | ADC => Pyruvate + H+ + ABEE | cytosol_0 | 4.1.3.38 | Lelliottia_amnigena_S32_bc32__testmultiplegenomes.RAST.CDS.652 | -
2 amino 4 hydroxy 6 hydroxymethyl 7 8 dihydropteridine diphosphate 4 aminobenzoate 2 amino 4 hydroxydihydropteridine 6 methenyltransferase | ABEE + 2-Amino-4-hydroxy-6-hydroxymethyl-7-8-dihydropteridinediphosphate => PPi + H+ + Dihydropteroate | cytosol_0 | 2.5.1.15 | Lelliottia_amnigena_S32_bc32__testmultiplegenomes.RAST.CDS.3379 or Lelliottia_amnigena_S32_bc32__testmultiplegenomes.RAST.CDS.1708 | -
2 amino 4 hydroxy 6 hydroxymethyl 7 8 dihydropteridine 4 aminobenzoate 2 amino 4 hydroxydihydropteridine 6 methenyltransferase | ABEE + 6-hydroxymethyl dihydropterin <=> H2O + Dihydropteroate | cytosol_0 | 2.5.1.15 | Lelliottia_amnigena_S32_bc32__testmultiplegenomes.RAST.CDS.3379 or Lelliottia_amnigena_S32_bc32__testmultiplegenomes.RAST.CDS.1708 | -
GTP 8 9 hydrolase | H2O + GTP => Formamidopyrimidine nucleoside triphosphate | cytosol_0 | 3.5.4.16 | Lelliottia_amnigena_S32_bc32__testmultiplegenomes.RAST.CDS.4586 or Lelliottia_amnigena_S32_bc32__testmultiplegenomes.RAST.CDS.4585 | -
formamidopyrimidine nucleoside triphosphate amidohydrolase | H2O + Formamidopyrimidine nucleoside triphosphate <=> Formate + H+ + 2,5-Diaminopyrimidine nucleoside triphosphate | cytosol_0 | 3.5.4.16 | Lelliottia_amnigena_S32_bc32__testmultiplegenomes.RAST.CDS.4586 or Lelliottia_amnigena_S32_bc32__testmultiplegenomes.RAST.CDS.4585 | -
2 5 Diaminopyrimidine nucleoside triphosphate mutase | 2,5-Diaminopyrimidine nucleoside triphosphate <=> 2,5-Diamino-6-(5'-triphosphoryl-3',4'-trihydroxy-2'-oxopentyl)- amino-4-oxopyrimidine | cytosol_0 | 3.5.4.16 | Lelliottia_amnigena_S32_bc32__testmultiplegenomes.RAST.CDS.4586 or Lelliottia_amnigena_S32_bc32__testmultiplegenomes.RAST.CDS.4585 | -
2 Amino 4 hydroxy 6 erythro 1 2 3 trihydroxypropyl dihydropteridine triphosphate hydrolase | 2,5-Diamino-6-(5'-triphosphoryl-3',4'-trihydroxy-2'-oxopentyl)- amino-4-oxopyrimidine => H2O + 7,8-Dihydroneopterin 3'-triphosphate | cytosol_0 | 3.5.4.16 | Lelliottia_amnigena_S32_bc32__testmultiplegenomes.RAST.CDS.1127 or (Lelliottia_amnigena_S32_bc32__testmultiplegenomes.RAST.CDS.4586 or Lelliottia_amnigena_S32_bc32__testmultiplegenomes.RAST.CDS.4585) | -
Dihydroneopterin triphosphate pyrophosphatase | H2O + 7,8-Dihydroneopterin 3'-triphosphate => PPi + 2 H+ + Dihydroneopterin phosphate | cytosol_0 | 3.6.1.-, 3.6.1.67 | Lelliottia_amnigena_S32_bc32__testmultiplegenomes.RAST.CDS.5075 or Lelliottia_amnigena_S32_bc32__testmultiplegenomes.RAST.CDS.5076 | -
2 Amino 4 hydroxy 6 erythro 1 2 3 trihydroxypropyl dihydropteridine triphosphate phosphohydrolase alkaline optimum | 3 H2O + 7,8-Dihydroneopterin 3'-triphosphate => 3 Phosphate + 3 H+ + Dihydroneopterin | cytosol_0 | 3.1.3.1 | Lelliottia_amnigena_S32_bc32__testmultiplegenomes.RAST.CDS.1548 or Lelliottia_amnigena_S32_bc32__testmultiplegenomes.RAST.CDS.1547 | -
2 amino 4 hydroxy 6 D erythro 1 2 3 trihydroxypropyl 7 8 dihydropteridine glycolaldehyde lyase | Dihydroneopterin <=> Glycolaldehyde + 6-hydroxymethyl dihydropterin | cytosol_0 | 4.1.2.25 | Lelliottia_amnigena_S32_bc32__testmultiplegenomes.RAST.CDS.3527 | -
ATP 2 amino 4 hydroxy 6 hydroxymethyl 7 8 dihydropteridine 6 pyrophosphotransferase | ATP + 6-hydroxymethyl dihydropterin => AMP + H+ + 2-Amino-4-hydroxy-6-hydroxymethyl-7-8-dihydropteridinediphosphate | cytosol_0 | 2.7.6.3 | Lelliottia_amnigena_S32_bc32__testmultiplegenomes.RAST.CDS.1708 | -